Pathway: Pentose and glucuronate interconversions - Metabacillus hrfriensis
KEGG pathway mhrf00040
Organism: Metabacillus hrfriensis (Prokaryotes > Bacteria > Bacilli > Metabacillus)
Derived from the reference map by orthology, which does not show that the pathway is active here.
Only part of this genome's gene assignments is listed here.
Class: Metabolism > Carbohydrate metabolism

## Reactions
* D-Glucose 1-phosphate => UDP-glucose. UTP + D-Glucose 1-phosphate <=> Diphosphate + UDP-glucose (R00289, EC 2.7.7.9). Catalysed by UTP--glucose-1-phosphate uridylyltransferase: galU (QLQ22_13540), galU (QLQ22_23340), galU (QLQ22_23620), galU (QLQ22_24760).
* D-Glucuronate <=> D-Fructuronate (R01482, EC 5.3.1.12). Catalysed by glucuronate isomerase: uxaC (QLQ22_07315).
* D-Galacturonate <=> D-Tagaturonate (R01983, EC 5.3.1.12). Catalysed by glucuronate isomerase: uxaC.
* D-Altronate => 2-Dehydro-3-deoxy-D-gluconate. D-Altronate <=> 2-Dehydro-3-deoxy-D-gluconate + H2O (R01540, EC 4.2.1.7). Catalysed by altronate dehydratase large subunit: QLQ22_23440.
* D-Xylose <=> D-Xylulose (R01432, EC 5.3.1.5). Catalysed by xylose isomerase: xylA (QLQ22_21430).
* 2-Dehydro-3-deoxy-D-gluconate <=> (4S)-4,6-Dihydroxy-2,5-dioxohexanoate. 2-Dehydro-3-deoxy-D-gluconate + NAD+ <=> (4S)-4,6-Dihydroxy-2,5-dioxohexanoate + NADH + H+ (R01542, EC 1.1.1.127). Catalysed by 2-dehydro-3-deoxy-D-gluconate 5-dehydrogenase: kduD (QLQ22_24500).
* D-Ribulose 5-phosphate <=> D-Xylulose 5-phosphate (R01529, EC 5.1.3.1). Catalysed by ribulose-phosphate 3-epimerase: rpe (QLQ22_10805).
